# Sphingolipid metabolism - Vibrio parahaemolyticus UCM-V493
KEGG pathway vph00600
Organism: Vibrio parahaemolyticus UCM-V493 (Prokaryotes > Bacteria > other Gammaproteobacteria > Vibrio)
The steps and any description are KEGG's general ones. This genome's genes are matched to them by orthology.
Class: Metabolism > Lipid metabolism

Reactions
- Digalactosylceramide => Galactosylceramide. Digalactosylceramide + H2O <=> Galactosylceramide + D-Galactose (R04019, EC 3.2.1.22). Catalysed by alpha-galactosidase: VPUCM_2052.
- Sulfatide => Galactosylceramide. Sulfatide + H2O <=> Galactosylceramide + Sulfate (R04856, EC 3.1.6.1). Catalysed by arylsulfatase: VPUCM_20625, VPUCM_20626, VPUCM_20629.
- Gangliotriaosylceramide-II3 sulfate => Lactosylceramide sulfate. Gangliotriaosylceramide-II3 sulfate + H2O <=> Lactosylceramide sulfate + N-Acetyl-D-galactosamine (R12963, EC 3.2.1.52). Catalysed by hexosaminidase: VPUCM_2469, VPUCM_2576.
- Globoside => alpha-D-Galactosyl-(1->4)-beta-D-galactosyl-(1->4)-beta-D-glucosyl-(1<->1)-ceramide. alpha-D-Galactosyl-(1->4)-beta-D-galactosyl-(1->4)-beta-D-glucosyl-(1<->1)-ceramide + N-Acetyl-D-galactosamine <=> Globoside + H2O (R04184, EC 3.2.1.52). Catalysed by hexosaminidase: VPUCM_2469, VPUCM_2576.
- alpha-D-Galactosyl-(1->4)-beta-D-galactosyl-(1->4)-beta-D-glucosyl-(1<->1)-ceramide => Lactosylceramide. alpha-D-Galactosyl-(1->4)-beta-D-galactosyl-(1->4)-beta-D-glucosyl-(1<->1)-ceramide + H2O <=> D-Galactose + Lactosylceramide (R03618, EC 3.2.1.22). Catalysed by alpha-galactosidase: VPUCM_2052.
- N-Acetyl-D-galactosaminyl-(N-acetylneuraminyl)-D-galactosyl-D-glucosylceramide => GM3. N-Acetyl-D-galactosaminyl-(N-acetylneuraminyl)-D-galactosyl-D-glucosylceramide + H2O <=> GM3 + N-Acetyl-D-galactosamine (R04586, EC 3.2.1.52). Catalysed by hexosaminidase: VPUCM_2469, VPUCM_2576.
- GA2 => Lactosylceramide. GA2 + H2O <=> Lactosylceramide + N-Acetyl-D-galactosamine (R03492, EC 3.2.1.52). Catalysed by hexosaminidase: VPUCM_2469, VPUCM_2576.
